Organism: Cladophialophora psammophila CBS 110553. Proteins placed by automatic annotation (unreviewed entries).

Sub-pathway: succinate from succinyl-CoA (ligase route)
Step 1 of 1: succinate--CoA ligase (ADP-forming) (EC 6.2.1.5). Genes: A1O5_07757 (W9WUU7), A1O5_04248 (W9XS26)
  succinate + ATP + CoA = succinyl-CoA + ADP + phosphate [RHEA:17661]

Sub-pathway: fumarate from succinate (eukaryal route)
Step 1 of 1: succinate dehydrogenase (EC 1.3.5.1). Genes: A1O5_13140 (W9VDN1), A1O5_02679 (W9X2J6), A1O5_07172 (W9XIB3)
  a quinone + succinate = fumarate + a quinol [RHEA:40523]

Pathway: tricarboxylic acid cycle (carbohydrate metabolism) in Cladophialophora psammophila CBS 110553.
